Organism: Ligilactobacillus aviarius. Proteins placed by automatic annotation (unreviewed entries).

Sub-pathway: malonyl-CoA from acetyl-CoA
Step 1 of 1: biotin carboxylase (EC 6.3.4.14). Genes: accC (LAV01_04550, A0A510WQY4)
  N(6)-biotinyl-L-lysyl-[protein] + hydrogencarbonate + ATP = N(6)-carboxybiotinyl-L-lysyl-[protein] + ADP + phosphate + H(+) [RHEA:13501]
Step 1 of 1: acetyl-CoA carboxytransferase (EC 2.1.3.15). Genes: accD (LAV01_04540, A0A510WQX7), accA (LAV01_04530, A0A510WSS0)
  N(6)-carboxybiotinyl-L-lysyl-[protein] + acetyl-CoA = N(6)-biotinyl-L-lysyl-[protein] + malonyl-CoA [RHEA:54728]

Pathway: malonyl-CoA biosynthesis (lipid metabolism) in Ligilactobacillus aviarius.
